A KEGG organism pathway
Organism: Bacillus velezensis YAU B9601-Y2 (Prokaryotes > Bacteria > Bacilli > Bacillus)
Projected from a reference pathway through KEGG orthologs, so not all of it need apply to this organism.

[Reaction sequence 1]
1) L-Valine <=> 3-Methyl-2-oxobutanoic acid. L-Valine + 2-Oxoglutarate <=> 3-Methyl-2-oxobutanoic acid + L-Glutamate (R01214, EC 2.6.1.42). Catalysed by branched-chain amino acid aminotransferase: ybgE (MUS_0235), ywaA (MUS_4248).
2) 3-Methyl-2-oxobutanoic acid => 2-Dehydropantoate. 5,10-Methylenetetrahydrofolate + 3-Methyl-2-oxobutanoic acid + H2O <=> Tetrahydrofolate + 2-Dehydropantoate (R01226, EC 2.1.2.11). Catalysed by 3-methyl-2-oxobutanoate hydroxymethyltransferase: panB (MUS_2487).
3) 2-Dehydropantoate <=> (R)-Pantoate. (R)-Pantoate + NADP+ <=> 2-Dehydropantoate + NADPH + H+ (R02472, EC 1.1.1.169). Catalysed by 2-dehydropantoate 2-reductase: ykpB (MUS_1528), ylbQ (MUS_1659), MUS_3596.
4) New starting compound: L-Aspartate => beta-Alanine. L-Aspartate <=> beta-Alanine + CO2 (R00489, EC 4.1.1.11). Catalysed by aspartate 1-decarboxylase: panD (MUS_2485).
5) (R)-Pantoate + beta-Alanine => Pantothenate. ATP + (R)-Pantoate + beta-Alanine <=> AMP + Diphosphate + Pantothenate (R02473, EC 6.3.2.1). Catalysed by pantoate--beta-alanine ligase: panC (MUS_2486).

[Reaction sequence 2]
1) Pantothenate => D-4'-Phosphopantothenate. ATP + Pantothenate <=> ADP + D-4'-Phosphopantothenate (R03018, EC 2.7.1.33). Catalysed by type I pantothenate kinase: coaA (MUS_2628); type III pantothenate kinase: yacB (MUS_0078).
2) D-4'-Phosphopantothenate => (R)-4'-Phosphopantothenoyl-L-cysteine. CTP + D-4'-Phosphopantothenate + L-Cysteine <=> CMP + Diphosphate + (R)-4'-Phosphopantothenoyl-L-cysteine (R04231, EC 6.3.2.5). Catalysed by phosphopantothenoylcysteine decarboxylase / phosphopantothenate---cysteine ligase: yloI (MUS_1721).
3) (R)-4'-Phosphopantothenoyl-L-cysteine => Pantetheine 4'-phosphate. (R)-4'-Phosphopantothenoyl-L-cysteine <=> Pantetheine 4'-phosphate + CO2 (R03269, EC 4.1.1.36). Catalysed by phosphopantothenoylcysteine decarboxylase / phosphopantothenate---cysteine ligase: yloI.
4) Pantetheine 4'-phosphate <=> Dephospho-CoA. ATP + Pantetheine 4'-phosphate <=> Diphosphate + Dephospho-CoA (R03035, EC 2.7.7.3). Catalysed by pantetheine-phosphate adenylyltransferase: coaD (MUS_1650).
5) Dephospho-CoA => CoA. ATP + Dephospho-CoA <=> ADP + CoA (R00130, EC 2.7.1.24). Catalysed by dephospho-CoA kinase: ytaG (MUS_3181).

[Further reactions]
* 3-Aminopropanal => beta-Alanine. 3-Aminopropanal + NAD+ + H2O <=> beta-Alanine + NADH + H+ (R00904, EC 1.2.1.3). Catalysed by aldehyde dehydrogenase (NAD+): dhaS (MUS_2280), ywdH (MUS_3240), aldX (MUS_4381).
* CoA + Apo-[acyl-carrier protein] => Acyl-carrier protein + Adenosine 3',5'-bisphosphate. CoA + Apo-[acyl-carrier protein] <=> Adenosine 3',5'-bisphosphate + Acyl-carrier protein (R01625, EC 2.7.8.7, 2.7.8.-). Catalysed by holo-[acyl-carrier protein] synthase: acpS (MUS_0466); 4'-phosphopantetheinyl transferase: lpa-14 (MUS_0334).
* Pyruvate => (S)-2-Acetolactate. (S)-2-Acetolactate + CO2 <=> 2 Pyruvate (R00226, EC 2.2.1.6). Catalysed by acetolactate synthase I/II/III large subunit: ilvB (MUS_3097), alsS (MUS_3952); acetolactate synthase I/III small subunit: ilvH (MUS_3096).
* (S)-2-Acetolactate => (R)-2,3-Dihydroxy-3-methylbutanoate. (R)-2,3-Dihydroxy-3-methylbutanoate + NADP+ <=> (S)-2-Acetolactate + NADPH + H+ (R04439, EC 1.1.1.86). Catalysed by ketol-acid reductoisomerase: ilvC (MUS_3095).
* (R)-2,3-Dihydroxy-3-methylbutanoate => 3-Methyl-2-oxobutanoic acid. (R)-2,3-Dihydroxy-3-methylbutanoate <=> 3-Methyl-2-oxobutanoic acid + H2O (R04441, EC 4.2.1.9). Catalysed by dihydroxy-acid dehydratase: ilvD (MUS_2362).
* 3-Ureidopropionate => beta-Alanine. 3-Ureidopropionate + H2O <=> beta-Alanine + CO2 + Ammonia (R00905, EC 3.5.1.6). Catalysed by beta-ureidopropionase / N-carbamoyl-L-amino-acid hydrolase: amaB (MUS_0514).
* Pantetheine => Pantetheine 4'-phosphate. ATP + Pantetheine <=> ADP + Pantetheine 4'-phosphate (R02971, EC 2.7.1.33). Catalysed by type I pantothenate kinase: coaA; type III pantothenate kinase: yacB.
* N-((R)-Pantothenoyl)-L-cysteine => (R)-4'-Phosphopantothenoyl-L-cysteine. ATP + N-((R)-Pantothenoyl)-L-cysteine <=> ADP + (R)-4'-Phosphopantothenoyl-L-cysteine (R04391, EC 2.7.1.33). Catalysed by type I pantothenate kinase: coaA; type III pantothenate kinase: yacB.

[Compounds on the reference map, across all species]
CoA; Pyruvate; L-Aspartate; Adenosine 3',5'-bisphosphate; L-Cysteine; beta-Alanine; Uracil; 3-Methyl-2-oxobutanoic acid; L-Valine; Acyl-carrier protein; 5,6-Dihydrouracil; (R)-Pantoate; Spermine; Pantetheine; Pantothenate; Dephospho-CoA; 2-Dehydropantoate; (R)-4-Dehydropantoate; (R)-3,3-Dimethylmalate; Pantetheine 4'-phosphate; 3-Ureidopropionate; D-4'-Phosphopantothenate; Apo-[acyl-carrier protein]; N-((R)-Pantothenoyl)-L-cysteine; (R)-2,3-Dihydroxy-3-methylbutanoate; (R)-4'-Phosphopantothenoyl-L-cysteine; 3-Aminopropanal; Pantothenol; (S)-2-Acetolactate; (R)-4-Phosphopantoate

Name of this pathway: Pantothenate and CoA biosynthesis - Bacillus velezensis YAU B9601-Y2
KEGG pathway bqy00770
Class: Metabolism > Metabolism of cofactors and vitamins

[Modules complete in this genome]
* Valine/isoleucine biosynthesis, pyruvate => valine / 2-oxobutanoate => isoleucine (M00019)
* Pantothenate biosynthesis, valine/L-aspartate => pantothenate (M00119)
* Coenzyme A biosynthesis, pantothenate => CoA (M00120)

[Related pathways]
* Glycolysis / Gluconeogenesis; Pyrimidine metabolism; Alanine, aspartate and glutamate metabolism; Cysteine and methionine metabolism; Arginine and proline metabolism; beta-Alanine metabolism; Propanoate metabolism
